Organism: Roseofilum reptotaenium AO1-A. Proteins placed by automatic annotation (unreviewed entries).

Sub-pathway: FMN from riboflavin (ATP route)
Step 1 of 1: riboflavin kinase (EC 2.7.1.26); FAD synthase (EC 2.7.7.2). Genes: BI308_21090 (A0A1L9QLP8)
  riboflavin + ATP = FMN + ADP + H(+) [RHEA:14357]
  FMN + ATP + H(+) = FAD + diphosphate [RHEA:17237]

Pathway: FMN biosynthesis (cofactor biosynthesis) in Roseofilum reptotaenium AO1-A.
